MapMan bin: Protein homeostasis > ubiquitin-proteasome system > membrane-associated protein degradation > chloroplast-associated protein degradation (CHLORAD) > protein retrotranslocase (SP2)
Species: Oryza sativa ssp. japonica
Database: MapMan bin assignment (PLAZA 5.0)
Identifier: 19.2.4.3.2
Parent bin: Protein homeostasis > ubiquitin-proteasome system > membrane-associated protein degradation > chloroplast-associated protein degradation (CHLORAD)

Genes assigned to this bin (1):
- LOC4339278 (outer envelope protein 39, chloroplastic)
